Vesicle trafficking > endocytic trafficking > ESCRT-mediated sorting > ESCRT-II complex
Olea europaea, MapMan bin assignment (PLAZA 5.0)

Identifier: 22.4.1.2
Parent bin: Vesicle trafficking > endocytic trafficking > ESCRT-mediated sorting
Child terms with annotated genes: Vesicle trafficking > endocytic trafficking > ESCRT-mediated sorting > ESCRT-II complex > component VPS22 (1); Vesicle trafficking > endocytic trafficking > ESCRT-mediated sorting > ESCRT-II complex > component VPS25 (1); Vesicle trafficking > endocytic trafficking > ESCRT-mediated sorting > ESCRT-II complex > component VPS36 (1)

Vesicle trafficking > endocytic trafficking > ESCRT-mediated sorting > ESCRT-II complex > component VPS22 (1):
- Oeu062595.4

Vesicle trafficking > endocytic trafficking > ESCRT-mediated sorting > ESCRT-II complex > component VPS25 (1):
Oeu017091.1

Vesicle trafficking > endocytic trafficking > ESCRT-mediated sorting > ESCRT-II complex > component VPS36 (1):
- Oeu058668.1
